Tricarboxylic acid cycle in Crocosphaera subtropica ATCC 51142

Class: Carbohydrate metabolism. Proteins placed by automatic annotation (unreviewed entries).

Sub-pathway: (S)-malate from fumarate
Step 1 of 1: fumarate hydratase (EC 4.2.1.2). Genes: fumC (cce_0396, B1WNA5)
  (S)-malate = fumarate + H2O [RHEA:12460]

Sub-pathway: isocitrate from oxaloacetate
Step 1 of 2: citrate synthase (unknown stereospecificity) (EC 2.3.3.16); citrate (Si)-synthase (EC 2.3.3.1). Genes: gltA (cce_1900, B1X0G1)
  oxaloacetate + acetyl-CoA + H2O = citrate + CoA + H(+) [RHEA:16845]
Step 2 of 2: aconitate hydratase (EC 4.2.1.3); 2-methylisocitrate dehydratase (EC 4.2.1.99). Genes: acnB (cce_3280, B1WY44)
  citrate = D-threo-isocitrate [RHEA:10336]
  (2S,3R)-3-hydroxybutane-1,2,3-tricarboxylate = 2-methyl-cis-aconitate + H2O [RHEA:17941]
